Pathway: Thiamine metabolism - Vibrio neptunius
KEGG pathway vnp00730
Organism: Vibrio neptunius (Prokaryotes > Bacteria > other Gammaproteobacteria > Vibrio)
Derived from the reference map by orthology, which does not show that the pathway is active here.
Only part of this genome's gene assignments is listed here.
Class: Metabolism > Metabolism of cofactors and vitamins

## Thiamine biosynthesis, prokaryotes, AIR (+ DXP/tyrosine) => TMP/TPP (module M00127, partly present)
1) Sulfur-carrier protein => Adenylyl-[sulfur-carrier protein]. Sulfur-carrier protein + ATP <=> Adenylyl-[sulfur-carrier protein] + Diphosphate (R07459, EC 2.7.7.73). Catalysed by sulfur carrier protein ThiS adenylyltransferase: KW548_02185.
2) Adenylyl-[sulfur-carrier protein] => Thiocarboxy-[sulfur-carrier protein]. [Enzyme]-S-sulfanylcysteine + Adenylyl-[sulfur-carrier protein] + Reduced acceptor <=> AMP + Thiocarboxy-[sulfur-carrier protein] + [Enzyme]-cysteine + Acceptor (R07461, EC 2.8.1.4). Catalysed by tRNA uracil 4-sulfurtransferase: thiI (KW548_14580).
3) New starting compound: L-Tyrosine => Iminoglycine. L-Tyrosine + S-Adenosyl-L-methionine + Reduced acceptor <=> Iminoglycine + 4-Cresol + 5'-Deoxyadenosine + L-Methionine + Acceptor (R10246, EC 4.1.99.19). Catalysed by 2-iminoacetate synthase: thiH (KW548_02200).
4) 1-Deoxy-D-xylulose 5-phosphate + Iminoglycine + Thiocarboxy-[sulfur-carrier protein] => 2-[(2R,5Z)-2-Carboxy-4-methylthiazol-5(2H)-ylidene]ethyl phosphate. 1-Deoxy-D-xylulose 5-phosphate + Iminoglycine + Thiocarboxy-[sulfur-carrier protein] <=> 2-[(2R,5Z)-2-Carboxy-4-methylthiazol-5(2H)-ylidene]ethyl phosphate + Sulfur-carrier protein + 2 H2O (R10247, EC 2.8.1.10). Catalysed by thiazole synthase: KW548_02195.
5) 2-[(2R,5Z)-2-Carboxy-4-methylthiazol-5(2H)-ylidene]ethyl phosphate => 2-(2-Carboxy-4-methylthiazol-5-yl)ethyl phosphate. Reaction R09977.
6) New starting compound: Aminoimidazole ribotide => 4-Amino-2-methyl-5-(phosphooxymethyl)pyrimidine. Reaction R03472.
7) 4-Amino-2-methyl-5-(phosphooxymethyl)pyrimidine => 4-Amino-5-hydroxymethyl-2-methylpyrimidine diphosphate. Reaction R04509.
8) 4-Amino-5-hydroxymethyl-2-methylpyrimidine diphosphate + 2-(2-Carboxy-4-methylthiazol-5-yl)ethyl phosphate => Thiamin monophosphate. 4-Amino-5-hydroxymethyl-2-methylpyrimidine diphosphate + 2-(2-Carboxy-4-methylthiazol-5-yl)ethyl phosphate <=> Thiamin monophosphate + Diphosphate + CO2 (R10712, EC 2.5.1.3). Catalysed by thiamine-phosphate pyrophosphorylase: KW548_02180.
9) Thiamin monophosphate => Thiamin diphosphate. ATP + Thiamin monophosphate <=> ADP + Thiamin diphosphate (R00617, EC 2.7.4.16). Catalysed by thiamine-monophosphate kinase: thiL (KW548_05360).

## Further reactions
  Thiamin monophosphate => Thiamine. Thiamin monophosphate + H2O <=> Thiamine + Orthophosphate (R02135, EC 3.1.3.1, 3.1.3.100). Catalysed by alkaline phosphatase: KW548_07310; ribosome biogenesis GTPase / thiamine phosphate phosphatase: rsgA (KW548_00620), rsgA (KW548_21640).
  4-Amino-5-hydroxymethyl-2-methylpyrimidine diphosphate + 4-Methyl-5-(2-phosphooxyethyl)thiazole => Thiamin monophosphate. 4-Amino-5-hydroxymethyl-2-methylpyrimidine diphosphate + 4-Methyl-5-(2-phosphooxyethyl)thiazole <=> Diphosphate + Thiamin monophosphate (R03223, EC 2.5.1.3). Catalysed by thiamine-phosphate pyrophosphorylase: KW548_02180.
  Thiamin diphosphate => Thiamin monophosphate. Thiamin diphosphate + H2O <=> Thiamin monophosphate + Orthophosphate (R00615, EC 3.6.1.-). Catalysed by ribosome biogenesis GTPase / thiamine phosphate phosphatase: rsgA.
  Thiamin diphosphate => Thiamin triphosphate. Thiamin diphosphate + ADP <=> Thiamin triphosphate + AMP (R11319, EC 2.7.4.3). Catalysed by adenylate kinase: adk (KW548_05870).
  Thiamine => 4-Amino-5-hydroxymethyl-2-methylpyrimidine + 5-(2-Hydroxyethyl)-4-methylthiazole. Thiamine + H2O <=> 4-Amino-5-hydroxymethyl-2-methylpyrimidine + 5-(2-Hydroxyethyl)-4-methylthiazole + H+ (R02133, EC 3.5.99.2). Catalysed by thiaminase (transcriptional activator TenA): tenA (KW548_20830).
  4-Amino-5-aminomethyl-2-methylpyrimidine => 4-Amino-5-hydroxymethyl-2-methylpyrimidine. 4-Amino-5-aminomethyl-2-methylpyrimidine + H2O <=> 4-Amino-5-hydroxymethyl-2-methylpyrimidine + Ammonia (R09993, EC 3.5.99.2). Catalysed by thiaminase (transcriptional activator TenA): tenA.
  [Enzyme]-cysteine + L-Cysteine => [Enzyme]-S-sulfanylcysteine. [Enzyme]-cysteine + L-Cysteine <=> [Enzyme]-S-sulfanylcysteine + L-Alanine (R07460, EC 2.8.1.7). Catalysed by cysteine desulfurase: KW548_15475.
